Pathway: Carbon fixation pathways in prokaryotes - Tenacibaculum mesophilum
KEGG pathway tmp00720
Organism: Tenacibaculum mesophilum (Prokaryotes > Bacteria > Bacteroidota > Tenacibaculum)
The steps and any description are KEGG's general ones. This genome's genes are matched to them by orthology.
Only part of this genome's gene assignments is listed here.
Class: Metabolism > Energy metabolism

[Phosphate acetyltransferase-acetate kinase pathway, acetyl-CoA => acetate (module M00579, complete in this genome)]
1. Acetyl-CoA <=> Acetyl phosphate. Acetyl-CoA + Orthophosphate <=> CoA + Acetyl phosphate (R00230, EC 2.3.1.8). Catalysed by phosphate acetyltransferase: F9Y86_04770.
2. Acetyl phosphate <=> Acetate. ATP + Acetate <=> ADP + Acetyl phosphate (R00315, EC 2.7.2.1). Catalysed by acetate kinase: F9Y86_04765.

[Further reactions]
* Acetyl-CoA => Malonyl-CoA. ATP + Acetyl-CoA + HCO3- <=> ADP + Orthophosphate + Malonyl-CoA (R00742, EC 6.4.1.2). Catalysed by acetyl-CoA carboxylase, biotin carboxylase subunit: accC (F9Y86_09370); acetyl-CoA carboxylase carboxyl transferase subunit alpha: F9Y86_01820; acetyl-CoA carboxylase carboxyl transferase subunit beta: F9Y86_10450; acetyl-CoA carboxylase biotin carboxyl carrier protein: accB (F9Y86_09375).
* (S)-Methylmalonyl-CoA => (R)-Methylmalonyl-CoA. (R)-Methylmalonyl-CoA <=> (S)-Methylmalonyl-CoA (R02765, EC 5.1.99.1). Catalysed by methylmalonyl-CoA/ethylmalonyl-CoA epimerase: mce (F9Y86_09510).
* (R)-Methylmalonyl-CoA <=> Succinyl-CoA (R00833, EC 5.4.99.2). Catalysed by methylmalonyl-CoA mutase: F9Y86_04555, scpA (F9Y86_04565).
* Succinate <=> Fumarate. Quinone + Succinate <=> Hydroquinone + Fumarate (R02164, EC 1.3.5.1). Catalysed by succinate dehydrogenase flavoprotein subunit: sdhA (F9Y86_07410); succinate dehydrogenase iron-sulfur subunit: F9Y86_07415.
* Fumarate <=> (S)-Malate. (S)-Malate <=> Fumarate + H2O (R01082, EC 4.2.1.2). Catalysed by fumarate hydratase, class II: fumC (F9Y86_14105).
* Acetoacetyl-CoA => Acetyl-CoA. 2 Acetyl-CoA <=> CoA + Acetoacetyl-CoA (R00238, EC 2.3.1.9). Catalysed by acetyl-CoA C-acetyltransferase: F9Y86_12345.
* Oxaloacetate => (S)-Malate. (S)-Malate + NAD+ <=> Oxaloacetate + NADH + H+ (R00342, EC 1.1.1.37). Catalysed by malate dehydrogenase: mdh (F9Y86_11215).
* Succinate => Succinyl-CoA. ATP + Succinate + CoA <=> ADP + Orthophosphate + Succinyl-CoA (R00405, EC 6.2.1.5). Catalysed by succinyl-CoA synthetase alpha subunit: sucD (F9Y86_00145); succinyl-CoA synthetase beta subunit: sucC (F9Y86_02745).
* 2-Oxoglutarate => Isocitrate. Isocitrate + NADP+ <=> 2-Oxoglutarate + CO2 + NADPH + H+ (R00267, EC 1.1.1.42). Catalysed by isocitrate dehydrogenase: F9Y86_02425.
* Isocitrate => cis-Aconitate. Isocitrate <=> cis-Aconitate + H2O (R01900, EC 4.2.1.3). Catalysed by aconitate hydratase 2 / 2-methylisocitrate dehydratase: F9Y86_14680; aconitate hydratase A / 2-methylisocitrate dehydratase: F9Y86_14685.
* cis-Aconitate => Citrate. Citrate <=> cis-Aconitate + H2O (R01325, EC 4.2.1.3). Catalysed by aconitate hydratase 2 / 2-methylisocitrate dehydratase: F9Y86_14680; aconitate hydratase A / 2-methylisocitrate dehydratase: F9Y86_14685.
* Formate + Tetrahydrofolate => 10-Formyltetrahydrofolate. Tetrahydrofolate + Formate + ATP <=> ADP + Orthophosphate + 10-Formyltetrahydrofolate (R00943, EC 6.3.4.3). Catalysed by formate--tetrahydrofolate ligase: F9Y86_04870.
* 10-Formyltetrahydrofolate => 5,10-Methenyltetrahydrofolate. 5,10-Methenyltetrahydrofolate + H2O <=> 10-Formyltetrahydrofolate + H+ (R01655, EC 3.5.4.9). Catalysed by methylenetetrahydrofolate dehydrogenase (NADP+) / methenyltetrahydrofolate cyclohydrolase: folD (F9Y86_01055).
* 5,10-Methenyltetrahydrofolate => 5,10-Methylenetetrahydrofolate. 5,10-Methylenetetrahydrofolate + NADP+ <=> 5,10-Methenyltetrahydrofolate + NADPH (R01220, EC 1.5.1.5). Catalysed by methylenetetrahydrofolate dehydrogenase (NADP+) / methenyltetrahydrofolate cyclohydrolase: folD.
* 5,10-Methylenetetrahydrofolate => 5-Methyltetrahydrofolate. 5-Methyltetrahydrofolate + NAD+ <=> 5,10-Methylenetetrahydrofolate + NADH + H+ (R07168, EC 1.5.1.54). Catalysed by methylenetetrahydrofolate reductase (NADH): metF (F9Y86_01685).
* Acetate => Acetyl-CoA. ATP + Acetate + CoA <=> AMP + Diphosphate + Acetyl-CoA (R00235, EC 6.2.1.1). Catalysed by acetyl-CoA synthetase: acs (F9Y86_01910).

[Modules complete in this genome]
* Phosphate acetyltransferase-acetate kinase pathway, acetyl-CoA => acetate (M00579)
